Target: OPHN1
Organism: Homo sapiens
Evidence: text mining, prediction, high-throughput screens or automatic expansion of pathway diagrams; not curated as such by hand
Identifier: O60890
Protein name: Oligophrenin-1

Text-mined or predicted regulation:
Transcription factors without a cited paper, each regulates transcription of OPHN1: CTCF, E2F1, EGR1, ESR1, FOS, FOXA1, GATA2, GATA3, MITF, SPI1, STAT1, TFAP2C [PAZAR, DoRothEA confidence D]; HMBOX1, SOX10, ZBTB11 [ReMap, DoRothEA confidence D]